Prephenate biosynthesis in Bacillus manliponensis

Class: Metabolic intermediate biosynthesis. Proteins placed by automatic annotation (unreviewed entries).

Sub-pathway: prephenate from chorismate
Step 1 of 1: chorismate mutase (EC 5.4.99.5). Genes: BAMA_14060 (A0A073KE19)
  chorismate = prephenate [RHEA:13897]
